L-tyrosine biosynthesis in Deinococcus arcticus

Class: Amino-acid biosynthesis. Proteins placed by automatic annotation (unreviewed entries).

Sub-pathway: (4-hydroxyphenyl)pyruvate from prephenate (NAD(+) route)
Step 1 of 1: prephenate dehydrogenase (EC 1.3.1.12). Genes: C8263_00800 (A0A2T3WCG7)
  prephenate + NAD(+) = 3-(4-hydroxyphenyl)pyruvate + CO2 + NADH [RHEA:13869]
